Organism: Agromyces seonyuensis. Proteins placed by automatic annotation (unreviewed entries).

Sub-pathway: L-valine from pyruvate
Step 1 of 4: acetolactate synthase (EC 2.2.1.6). Genes: GB864_06840 (A0A6I4NVI6), ilvN (GB864_06845, A0A6I4P4L7)
  2 pyruvate + H(+) = (2S)-2-acetolactate + CO2 [RHEA:25249]
Step 2 of 4: ketol-acid reductoisomerase (NADP(+)) (EC 1.1.1.86); ketol-acid reductoisomerase [NAD(P)(+)] (EC 1.1.1.383). Genes: ilvC (GB864_06850, A0A6I4P0K8)
  (2R)-2,3-dihydroxy-3-methylbutanoate + NADP(+) = (2S)-2-acetolactate + NADPH + H(+) [RHEA:22068]
  (2R,3R)-2,3-dihydroxy-3-methylpentanoate + NADP(+) = (S)-2-ethyl-2-hydroxy-3-oxobutanoate + NADPH + H(+) [RHEA:13493]
Step 3 of 4: dihydroxy-acid dehydratase (EC 4.2.1.9). Genes: ilvD (GB864_06835, A0A6I4NYK2)
  (2R,3R)-2,3-dihydroxy-3-methylpentanoate = (S)-3-methyl-2-oxopentanoate + H2O [RHEA:27694]
  (2R)-2,3-dihydroxy-3-methylbutanoate = 3-methyl-2-oxobutanoate + H2O [RHEA:24809]
Step 4 of 4: branched-chain-amino-acid transaminase (EC 2.6.1.42). Genes: GB864_15320 (A0A6I4P051)
  L-isoleucine + 2-oxoglutarate = (S)-3-methyl-2-oxopentanoate + L-glutamate [RHEA:24801]
  L-valine + 2-oxoglutarate = 3-methyl-2-oxobutanoate + L-glutamate [RHEA:24813]
  L-leucine + 2-oxoglutarate = 4-methyl-2-oxopentanoate + L-glutamate [RHEA:18321]

Pathway: L-valine biosynthesis (amino-acid biosynthesis) in Agromyces seonyuensis.
